Galactose metabolism - Streptomyces coeruleorubidus
KEGG pathway scoe00052
Organism: Streptomyces coeruleorubidus (Prokaryotes > Bacteria > Actinomycetota > Streptomyces)
Derived from the reference map by orthology, which does not show that the pathway is active here.
Class: Metabolism > Carbohydrate metabolism

## Galactose degradation, Leloir pathway, galactose => alpha-D-glucose-1P (module M00632, complete in this genome)
1. D-Galactose <=> alpha-D-Galactose (R10619, EC 5.1.3.3). Catalysed by aldose 1-epimerase: CP976_14060, CP976_23535.
2. alpha-D-Galactose => alpha-D-Galactose 1-phosphate. ATP + alpha-D-Galactose <=> ADP + alpha-D-Galactose 1-phosphate (R01092, EC 2.7.1.6). Catalysed by galactokinase: galK (CP976_18350).
3. alpha-D-Galactose 1-phosphate + UDP-glucose <=> UDP-alpha-D-galactose + D-Glucose 1-phosphate. UDP-glucose + alpha-D-Galactose 1-phosphate <=> D-Glucose 1-phosphate + UDP-alpha-D-galactose (R00955, EC 2.7.7.12). Catalysed by UDPglucose--hexose-1-phosphate uridylyltransferase: galT (CP976_18360).
4. UDP-alpha-D-galactose <=> UDP-glucose. UDP-glucose <=> UDP-alpha-D-galactose (R00291, EC 5.1.3.2). Catalysed by UDP-glucose 4-epimerase: galE (CP976_17430), galE (CP976_18355), CP976_24755, galE (CP976_37060).

## Further reactions
D-Galactonate => 2-Dehydro-3-deoxy-D-galactonate. D-Galactonate <=> 2-Dehydro-3-deoxy-D-galactonate + H2O (R03033, EC 4.2.1.6). Catalysed by galactonate dehydratase: CP976_02000, CP976_14030.
D-Tagatose 6-phosphate <=> D-Tagatose 1,6-bisphosphate. D-Tagatose 6-phosphate + ATP <=> D-Tagatose 1,6-bisphosphate + ADP (R03236, EC 2.7.1.11). Catalysed by ATP-dependent phosphofructokinase / diphosphate-dependent phosphofructokinase: CP976_06445, CP976_12250, CP976_29820.
D-Galactose <=> D-Tagatose (R13545, EC 5.3.1.4). Catalysed by L-arabinose isomerase: CP976_04845.
Lactose => alpha-D-Glucose + D-Galactose. Lactose + H2O <=> alpha-D-Glucose + D-Galactose (R01678, EC 3.2.1.23). Catalysed by beta-galactosidase: CP976_34225, CP976_35195, CP976_36555, CP976_39130.
alpha-D-Glucose <=> alpha-D-Glucose 6-phosphate. ATP + alpha-D-Glucose <=> ADP + alpha-D-Glucose 6-phosphate (R01786, EC 2.7.1.2). Catalysed by glucokinase: CP976_05060, CP976_12285, CP976_20045, CP976_34910.
Galactan => D-Galactose. Galactan + H2O <=> D-Galactose + Galactan (R01105, EC 3.2.1.23). Catalysed by beta-galactosidase: CP976_34225, CP976_35195, CP976_36555, CP976_39130; beta-galactosidase: CP976_01605, CP976_01660, CP976_02015, CP976_31300, CP976_33135, CP976_33540.
alpha-D-Galactosyl-(1->3)-1D-myo-inositol <=> D-Galactose + myo-Inositol. alpha-D-Galactosyl-(1->3)-1D-myo-inositol + H2O <=> myo-Inositol + D-Galactose (R01194, EC 3.2.1.22). Catalysed by alpha-galactosidase: CP976_00460, CP976_00700, CP976_00715, CP976_04765, CP976_16325, CP976_37165.
Raffinose => Sucrose. Raffinose + H2O <=> D-Galactose + Sucrose (R01103, EC 3.2.1.22). Catalysed by alpha-galactosidase: CP976_00460, CP976_00700, CP976_00715, CP976_04765, CP976_16325, CP976_37165.
Sucrose => D-Glucose + D-Fructose. Sucrose + H2O <=> D-Fructose + D-Glucose (R00801, EC 3.2.1.20, 3.2.1.26). Catalysed by alpha-glucosidase: CP976_07920, CP976_11115, CP976_12825, CP976_22655, CP976_22790, CP976_34510; beta-fructofuranosidase: CP976_37785, CP976_40650.
Raffinose => Melibiose. Raffinose + H2O <=> Melibiose + D-Fructose (R02410, EC 3.2.1.26). Catalysed by beta-fructofuranosidase: CP976_37785, CP976_40650.
Melibiose => D-Galactose + D-Glucose. Melibiose + H2O <=> D-Galactose + D-Glucose (R01101, EC 3.2.1.22). Catalysed by alpha-galactosidase: CP976_00460, CP976_00700, CP976_00715, CP976_04765, CP976_16325, CP976_37165.
Stachyose => D-Galactose + Raffinose. Stachyose + H2O <=> Raffinose + D-Galactose (R03634, EC 3.2.1.22). Catalysed by alpha-galactosidase: CP976_00460, CP976_00700, CP976_00715, CP976_04765, CP976_16325, CP976_37165.
Stachyose => D-Gal alpha 1->6D-Gal alpha 1->6D-Glucose. Stachyose + H2O <=> D-Gal alpha 1->6D-Gal alpha 1->6D-Glucose + D-Fructose (R03635, EC 3.2.1.26). Catalysed by beta-fructofuranosidase: CP976_37785, CP976_40650.
D-Gal alpha 1->6D-Gal alpha 1->6D-Glucose => Melibiose + D-Galactose. D-Gal alpha 1->6D-Gal alpha 1->6D-Glucose + H2O <=> D-Galactose + Melibiose (R05549, EC 3.2.1.22). Catalysed by alpha-galactosidase: CP976_00460, CP976_00700, CP976_00715, CP976_04765, CP976_16325, CP976_37165.
D-Glucose 1-phosphate <=> UDP-glucose. UTP + D-Glucose 1-phosphate <=> Diphosphate + UDP-glucose (R00289, EC 2.7.7.9). Catalysed by UTP--glucose-1-phosphate uridylyltransferase: galU (CP976_18650).
D-Glucose 1-phosphate <=> alpha-D-Glucose 6-phosphate (R00959, EC 5.4.2.2). Catalysed by phosphoglucomutase: CP976_41075.
3-beta-D-Galactosyl-sn-glycerol <=> Glycerol + D-Galactose. 3-beta-D-Galactosyl-sn-glycerol + H2O <=> D-Galactose + Glycerol (R01104, EC 3.2.1.22). Catalysed by alpha-galactosidase: CP976_00460, CP976_00700, CP976_00715, CP976_04765, CP976_16325, CP976_37165.
Epimelibiose <=> D-Mannose + D-Galactose. Epimelibiose + H2O <=> D-Mannose + D-Galactose (R01329, EC 3.2.1.22). Catalysed by alpha-galactosidase: CP976_00460, CP976_00700, CP976_00715, CP976_04765, CP976_16325, CP976_37165.
Melibiitol <=> D-Sorbitol + D-Galactose. Melibiitol + H2O <=> D-Sorbitol + D-Galactose (R02926, EC 3.2.1.22). Catalysed by alpha-galactosidase: CP976_00460, CP976_00700, CP976_00715, CP976_04765, CP976_16325, CP976_37165.

## Modules complete in this genome
Galactose degradation, Leloir pathway, galactose => alpha-D-glucose-1P (M00632)
UDP-Gal biosynthesis, Gal => UDP-Gal (M00554)
